# RNA processing > messenger ribonucleoparticle (mRNP) export > TREX/THO mRNP trafficking complex > mRNA export adaptor activities > mRNA-binding adaptor (ALY/Tho4)

Organism: Solanum tuberosum
Source: MapMan bin assignment (PLAZA 5.0)

Genes assigned to this bin (5):
- PGSC0003DMG401019209
- LOC102593463 (THO complex subunit 4D)
- LOC102603961 (THO complex subunit 4A-like)
- PGSC0003DMG402015684
- PGSC0003DMG400035146

Identifier: 16.10.1.2.1
Parent bin: RNA processing > messenger ribonucleoparticle (mRNP) export > TREX/THO mRNP trafficking complex > mRNA export adaptor activities
